One subsystem of EMBL GEMs Verminephrobacter aporrectodeae subsp tuberculatae At4, a genome-scale metabolic model of Verminephrobacter aporrectodeae subsp tuberculatae At4: 7 reactions and 5 genes.
The model file names no subsystems; reactions are grouped by the subsystem or pathway that their identifiers have in BiGG, VMH, KEGG or MetaCyc, so a group may be only a fragment of its pathway.

reaction | equation | compartment | EC | gene rule | PMID
Allantoinase | Allantoin + H2O -> Allantoate + H+ | cytosol | 3.5.2.5 | WP_010103950.1 or WP_010105583.1 | -
Cyanate aminohydrolase | Cyanate + 3 H+ + Bicarbonate -> 2 CO2 + Ammonium | cytosol | 4.2.1.104 | WP_010105806.1 | -
GLYCL 2 | CO2 + 5,10-Methylenetetrahydrofolate + Nicotinamide adenine dinucleotide - reduced + Ammonium -> Glycine + Nicotinamide adenine dinucleotide + 5,6,7,8-Tetrahydrofolate | cytosol | 2.1.2.10 | WP_010103923.1 | -
Ferredoxin-nitrate reductase | 2 H+ + Nitrate + 2 Reduced ferredoxin -> H2O + Nitrite + 2 Oxidized ferredoxin | cytosol | 1.7.7.2 | WP_010106249.1 | -
Nitrate reductase (Menaquinol-8) (periplasm) | Menaquinol 8 [cytosol] + Nitrate [periplasm] -> Menaquinone 8 [cytosol] + H2O [periplasm] + Nitrite [periplasm] | several | 1.7.99.4 | - | -
Nitrite Reductase (Menaquinole-8, periplasm) | 3 Menaquinol 8 [cytosol] + 2 H+ [periplasm] + Nitrite [periplasm] -> 3 Menaquinone 8 [cytosol] + 2 H2O [periplasm] + Ammonium [periplasm] | several | - | - | -
Ureidoglycolate hydrolase | 2 H+ + H2O + (-)-Ureidoglycolate -> CO2 + Glyoxylate + 2 Ammonium | cytosol | 3.5.3.19 | - | -

Subsystem: Nitrogen metabolism